# Toluene degradation - Azospirillum sp. TSH100
KEGG pathway azs00623
Organism: Azospirillum sp. TSH100 (Prokaryotes > Bacteria > Alphaproteobacteria > Azospirillum)
The steps and any description are KEGG's general ones. This genome's genes are matched to them by orthology.
Class: Metabolism > Xenobiotics biodegradation and metabolism

Toluene degradation, toluene => benzoate (module M00538, partly present)
1. Toluene => Benzyl alcohol. Reaction R02550. No gene is listed for this step.
2. Benzyl alcohol => Benzaldehyde. Benzyl alcohol + NAD+ <=> Benzaldehyde + NADH + H+ (R01763, EC 1.1.1.90). Catalysed by aryl-alcohol dehydrogenase: E6C72_24270.
3. Benzaldehyde => Benzoate. Benzaldehyde + NAD+ + H2O <=> Benzoate + NADH + H+ (R01419, EC 1.2.1.28). Catalysed by benzaldehyde dehydrogenase (NAD): E6C72_24265.

Further reactions
* 3-Hydroxybenzaldehyde => 3-Hydroxybenzoate. 3-Hydroxybenzaldehyde + NAD+ + H2O <=> 3-Hydroxybenzoate + NADH + H+ (R07667, EC 1.2.1.28). Catalysed by benzaldehyde dehydrogenase (NAD): E6C72_24265.
* 4-Hydroxybenzaldehyde => 4-Hydroxybenzoate. 4-Hydroxybenzaldehyde + NAD+ + H2O <=> 4-Hydroxybenzoate + NADH + H+ (R01293, EC 1.2.1.28). Catalysed by benzaldehyde dehydrogenase (NAD): E6C72_24265.
* 4-Methylcatechol => 3-Methyl-cis,cis-hexadienedioate. 4-Methylcatechol + Oxygen <=> 3-Methyl-cis,cis-hexadienedioate (R05299, EC 1.13.11.1). Catalysed by catechol 1,2-dioxygenase: catA (E6C72_15490), catA (E6C72_25315).
* 3-Methyl-cis,cis-hexadienedioate => 4-Methylmuconolactone. 4-Methylmuconolactone <=> 3-Methyl-cis,cis-hexadienedioate (R05300, EC 5.5.1.1). Catalysed by muconate cycloisomerase: E6C72_15500, E6C72_25325.
* 3-Methyl-cis,cis-hexadienedioate <=> 3-Methylmuconolactone (R09229, EC 5.5.1.1). Catalysed by muconate cycloisomerase: E6C72_15500, E6C72_25325.
* 3-Chloro-2-methyldienelactone => 3-Chloro-2-methylmaleylacetate. 3-Chloro-2-methyldienelactone + H2O <=> 3-Chloro-2-methylmaleylacetate (R09220, EC 3.1.1.45). Catalysed by carboxymethylenebutenolidase: E6C72_00565, E6C72_10085, E6C72_18720.
* 2-Chloro-5-methyl-cis-dienelactone => 2-Chloro-5-methylmaleylacetate. 2-Chloro-5-methyl-cis-dienelactone + H2O <=> 2-Chloro-5-methylmaleylacetate (R09222, EC 3.1.1.45). Catalysed by carboxymethylenebutenolidase: E6C72_00565, E6C72_10085, E6C72_18720.
